Pathway: Vancomycin resistance - Sphingomonas piscis
KEGG pathway spii01502
Organism: Sphingomonas piscis (Prokaryotes > Bacteria > Alphaproteobacteria > Sphingomonas)
Projected from a reference pathway through KEGG orthologs, so not all of it need apply to this organism.
Class: Human Diseases > Drug resistance: antimicrobial

Vancomycin (VCM) is a glycopeptide antibiotic agent that inhibits the synthesis of peptidolgycan in the production of bacterial cell walls. It is active in most Gram-positive bacteria and acts by binding to the D-Ala-D-Ala C-terminus of pentapeptide, thus blocking the addition of subunits to the peptidoglycan backbone. The resistance to VCM was first described among enterococci in the late 1980s in Europe. Subsequently, vancomycin-resistant enteococci (VRE) have been observed in many countries. The genes encoding resistance are carried on plasmids that can tranfer themselves from cell to cell and on tranponsons that can jump from plamids to the chromosome. Up to now, at least six resistance operon types are characterized, namely VanA, VanB, VanC, VanD, VanE and VanG. The VanA and VanB operons are detected on plasmids or in the chromosome, whereas the rest are found in the chromosome. In addition, Streptomyces, which is non-pathogenic, non-glycopeptide-producing actinomycete, also shows high-level resistance to VCM. In Streptomyces, novel genes (vanK and vanJ) are characterized with no counterparts found in the resistance clusters of pathogenic bacteria. The expression of vancomycin resistance pathway is induced by the VanS-VanR two component system, and D-Ala-D-Lac or D-Ala-D-Ser dipsipeptides are formed in place of D-Ala-D-Ala dipeptide. Thus, VCM cannot bind to pentadepsipeptide[D-Lac] or pentadepsipeptide[D-Ser]. The D-Ala-D-Lac variation shows high levels of resistance to VCM, especially in VanA type, wheras the D-Ala-D-Ser variation shows low levels of resistance. The modified pepidoglycan can interact with cross-linking enzymes (PBPs), thus cell wall is successfully formed.

Genes:
G7077_10295: D-alanine--D-alanine ligase [K01921; EC 6.3.2.4]
alr (G7077_11900): alanine racemase [K01775; EC 5.1.1.1]
G7077_10260: UDP-N-acetylmuramoyl-tripeptide--D-alanyl-D-alanine ligase [K01929; EC 6.3.2.10]
G7077_10265: phospho-N-acetylmuramoyl-pentapeptide-transferase [K01000; EC 2.7.8.13]
murG (G7077_10280): undecaprenyldiphospho-muramoylpentapeptide beta-N-acetylglucosaminyltransferase [K02563; EC 2.4.1.227]
